autosomal recessive nonsyndromic deafness 26
Mus musculus, Rat Genome Database disease ontology annotations

An autosomal recessive nonsyndromic deafness that has material basis in homozygous mutation in the GAB1 gene on chromosome 4q31.

Identifier: DOID:0110484
Synonyms: autosomal recessive deafness 26; AUTOSOMAL RECESSIVE NONSYNDROMIC HEARING LOSS 26; DFNB26
Parent terms: is a autosomal recessive nonsyndromic deafness
Evidence codes: ISO sequence orthology

Genes annotated directly (1):
- Gab1 (growth factor receptor bound protein 2-associated protein 1): ISO from CTD; ISO from OMIM
